A KEGG organism pathway
Organism: Paraburkholderia aromaticivorans (Prokaryotes > Bacteria > Betaproteobacteria > Paraburkholderia)
Projected from a reference pathway through KEGG orthologs, so not all of it need apply to this organism.

[Reaction sequence 1]
Step 1: Sedoheptulose 7-phosphate <=> D-glycero-beta-D-manno-Heptose 7-phosphate (R05645, EC 5.3.1.28). Catalysed by D-sedoheptulose 7-phosphate isomerase: CJU94_04500, CJU94_14445.
Step 2: D-glycero-beta-D-manno-Heptose 7-phosphate => D-glycero-beta-D-manno-Heptose 1,7-bisphosphate. ATP + D-glycero-beta-D-manno-Heptose 7-phosphate <=> ADP + D-glycero-beta-D-manno-Heptose 1,7-bisphosphate (R05646, EC 2.7.1.167). Catalysed by D-glycero-beta-D-manno-heptose-7-phosphate kinase: rfaE1 (CJU94_09955).
Step 3: D-glycero-beta-D-manno-Heptose 1,7-bisphosphate => D-glycero-beta-D-manno-Heptose 1-phosphate. D-glycero-beta-D-manno-Heptose 1,7-bisphosphate + H2O <=> D-glycero-beta-D-manno-Heptose 1-phosphate + Orthophosphate (R05647, EC 3.1.3.82). Catalysed by D-glycero-D-manno-heptose 1,7-bisphosphate phosphatase: CJU94_02835.
Step 4: D-glycero-beta-D-manno-Heptose 1-phosphate => ADP-D-glycero-beta-D-manno-heptose. ATP + D-glycero-beta-D-manno-Heptose 1-phosphate <=> Diphosphate + ADP-D-glycero-beta-D-manno-heptose (R05644, EC 2.7.7.70). Catalysed by D-glycero-beta-D-manno-heptose 1-phosphate adenylyltransferase: rfaE2 (CJU94_04125).
Step 5: ADP-D-glycero-beta-D-manno-heptose <=> ADP-L-glycero-beta-D-manno-heptose (R05176, EC 5.1.3.20). Catalysed by ADP-L-glycero-D-manno-heptose 6-epimerase: rfaD (CJU94_09960).

[Reaction sequence 2]
Step 1: D-Ribulose 5-phosphate <=> D-Arabinose 5-phosphate. D-Arabinose 5-phosphate <=> D-Ribulose 5-phosphate (R01530, EC 5.3.1.13). Catalysed by arabinose-5-phosphate isomerase: CJU94_03275.
Step 2: D-Arabinose 5-phosphate => 3-Deoxy-D-manno-octulosonate 8-phosphate. 3-Deoxy-D-manno-octulosonate 8-phosphate + Orthophosphate <=> Phosphoenolpyruvate + D-Arabinose 5-phosphate + H2O (R03254, EC 2.5.1.55). Catalysed by 2-dehydro-3-deoxyphosphooctonate aldolase (KDO 8-P synthase): CJU94_12315.
Step 3: 3-Deoxy-D-manno-octulosonate 8-phosphate => 3-Deoxy-D-manno-octulosonate. 3-Deoxy-D-manno-octulosonate 8-phosphate + H2O <=> 3-Deoxy-D-manno-octulosonate + Orthophosphate (R03350, EC 3.1.3.45). Catalysed by 3-deoxy-D-manno-octulosonate 8-phosphate phosphatase (KDO 8-P phosphatase): CJU94_03280.
Step 4: 3-Deoxy-D-manno-octulosonate => CMP-3-deoxy-D-manno-octulosonate. CTP + 3-Deoxy-D-manno-octulosonate <=> Diphosphate + CMP-3-deoxy-D-manno-octulosonate (R03351, EC 2.7.7.38). Catalysed by 3-deoxy-manno-octulosonate cytidylyltransferase (CMP-KDO synthetase): CJU94_08955.

[Reaction sequence 3]
Step 1: D-Glucose 1-phosphate => dTDP-glucose. dTTP + D-Glucose 1-phosphate <=> Diphosphate + dTDP-glucose (R02328, EC 2.7.7.24). Catalysed by glucose-1-phosphate thymidylyltransferase: rfbA (CJU94_01700), rfbA (CJU94_01845).
Step 2: dTDP-glucose => dTDP-4-oxo-6-deoxy-D-glucose. dTDP-glucose <=> dTDP-4-oxo-6-deoxy-D-glucose + H2O (R06513, EC 4.2.1.46). Catalysed by dTDP-glucose 4,6-dehydratase: rfbB (CJU94_01705), rfbB (CJU94_01850).
Step 3: dTDP-4-oxo-6-deoxy-D-glucose <=> dTDP-4-dehydro-beta-L-rhamnose (R06514, EC 5.1.3.13). Catalysed by dTDP-4-dehydrorhamnose 3,5-epimerase: rfbC (CJU94_01840), rfbC (CJU94_17755).
Step 4: dTDP-4-dehydro-beta-L-rhamnose => dTDP-L-rhamnose. dTDP-L-rhamnose + NADP+ <=> dTDP-4-dehydro-beta-L-rhamnose + NADPH + H+ (R02777, EC 1.1.1.133). Catalysed by dTDP-4-dehydrorhamnose reductase: rfbD (CJU94_01835), CJU94_18290.

[Reaction sequence 4]
Step 1: UDP-N-acetyl-alpha-D-glucosamine => UDP-N-acetyl-2-amino-2-deoxy-D-glucuronate. UDP-N-acetyl-alpha-D-glucosamine + 2 NAD+ + H2O <=> UDP-N-acetyl-2-amino-2-deoxy-D-glucuronate + 2 NADH + 2 H+ (R00421, EC 1.1.1.136). Catalysed by UDP-N-acetyl-D-glucosamine/UDP-N-acetyl-D-galactosamine dehydrogenase: CJU94_27010.
Step 2: UDP-N-acetyl-2-amino-2-deoxy-D-glucuronate <=> UDP-N-acetyl-D-galactosaminuronic acid (R08706, EC 5.1.3.45). Catalysed by UDP-N-acetylglucosamine/UDP-N-acetyl-alpha-D-glucosaminouronate 4-epimerase: CJU94_27015.
Step 3: From the substrate of step 1: UDP-N-acetyl-alpha-D-glucosamine <=> UDP-N-acetyl-D-galactosamine (R00418, EC 5.1.3.7). Catalysed by UDP-N-acetylglucosamine/UDP-N-acetyl-alpha-D-glucosaminouronate 4-epimerase: CJU94_27015.
Step 4: UDP-N-acetyl-D-galactosamine => UDP-N-acetyl-D-galactosaminuronic acid. UDP-N-acetyl-D-galactosamine + 2 NAD+ + H2O <=> UDP-N-acetyl-D-galactosaminuronic acid + 2 NADH + 2 H+ (R06894, EC 1.1.1.-). Catalysed by UDP-N-acetyl-D-glucosamine/UDP-N-acetyl-D-galactosamine dehydrogenase: CJU94_27010.

[Reaction sequence 5]
Step 1: GDP-mannose => GDP-4-dehydro-6-deoxy-D-mannose. GDP-mannose <=> GDP-4-dehydro-6-deoxy-D-mannose + H2O (R00888, EC 4.2.1.47). Catalysed by GDPmannose 4,6-dehydratase: gmd (CJU94_02150), gmd (CJU94_15165).
Step 2: GDP-4-dehydro-6-deoxy-D-mannose => GDP-6-deoxy-D-talose. GDP-6-deoxy-D-talose + NAD+ <=> GDP-4-dehydro-6-deoxy-D-mannose + NADH + H+ (R03396, EC 1.1.1.135). Catalysed by GDP-6-deoxy-D-talose 4-dehydrogenase: CJU94_01855. Alternatively: GDP-6-deoxy-D-talose + NADP+ <=> GDP-4-dehydro-6-deoxy-D-mannose + NADPH + H+ (R03398, EC 1.1.1.135). Catalysed by GDP-6-deoxy-D-talose 4-dehydrogenase: CJU94_01855.

[Reaction sequence 6]
Step 1: UDP-N-acetyl-alpha-D-glucosamine <=> UDP-N-acetyl-D-mannosamine (R00420, EC 5.1.3.14). Catalysed by UDP-N-acetylglucosamine 2-epimerase (non-hydrolysing): CJU94_26170.
Step 2: UDP-N-acetyl-D-mannosamine => UDP-N-acetyl-D-mannosaminouronate. UDP-N-acetyl-D-mannosamine + 2 NAD+ + H2O <=> UDP-N-acetyl-D-mannosaminouronate + 2 NADH + 2 H+ (R03317, EC 1.1.1.336). Catalysed by UDP-N-acetyl-D-mannosaminuronic acid dehydrogenase: CJU94_32330.

[Reaction sequence 7 (genes listed for only part of it)]
Step 1: UDP-glucose => UDP-glucuronate. UDP-glucose + H2O + 2 NAD+ <=> UDP-glucuronate + 2 NADH + 2 H+ (R00286, EC 1.1.1.22). Catalysed by UDPglucose 6-dehydrogenase: CJU94_09950, CJU94_15210.
Step 2: UDP-glucuronate => UDP-L-Ara4O. Reaction R07658. No gene is listed for this step.
Step 3: UDP-L-Ara4O => UDP-L-Ara4N. Reaction R07659. No gene is listed for this step.
Step 4: UDP-L-Ara4N => UDP-L-Ara4FN. Reaction R07660. No gene is listed for this step.
Step 5: UDP-L-Ara4FN => Undecaprenyl phosphate alpha-L-Ara4FN. UDP-L-Ara4FN + di-trans,poly-cis-Undecaprenyl phosphate <=> Undecaprenyl phosphate alpha-L-Ara4FN + UDP (R07661, EC 2.4.2.53). Catalysed by undecaprenyl-phosphate 4-deoxy-4-formamido-L-arabinose transferase: CJU94_16165.
Step 6: Undecaprenyl phosphate alpha-L-Ara4FN => Undecaprenyl phosphate alpha-L-Ara4N. Undecaprenyl phosphate alpha-L-Ara4FN + H2O <=> Undecaprenyl phosphate alpha-L-Ara4N + Formate (R07662, EC 3.5.1.-). Catalysed by undecaprenyl phosphate-alpha-L-ara4FN deformylase: CJU94_16180.

[Reaction sequence 8 (genes listed for only part of it)]
Step 1: Sedoheptulose 7-phosphate <=> D-glycero-alpha-D-manno-Heptose 7-phosphate (R09769, EC 5.3.1.28). Catalysed by D-sedoheptulose 7-phosphate isomerase: CJU94_04500, CJU94_14445.
Step 2: D-glycero-alpha-D-manno-Heptose 7-phosphate => D-glycero-alpha-D-manno-Heptose 1,7-bisphosphate. Reaction R09770. No gene is listed for this step.
Step 3: D-glycero-alpha-D-manno-Heptose 1,7-bisphosphate => D-glycero-alpha-D-manno-Heptose 1-phosphate. D-glycero-alpha-D-manno-Heptose 1,7-bisphosphate + H2O <=> D-glycero-alpha-D-manno-Heptose 1-phosphate + Orthophosphate (R09771, EC 3.1.3.83). Catalysed by D-glycero-D-manno-heptose 1,7-bisphosphate phosphatase: CJU94_02835.
Step 4: D-glycero-alpha-D-manno-Heptose 1-phosphate => GDP-D-glycero-alpha-D-manno-heptose. Reaction R09772. No gene is listed for this step.

[Further reactions]
CDP-4-dehydro-6-deoxy-D-glucose => CDP-4-dehydro-3,6-dideoxy-D-glucose. CDP-4-dehydro-3,6-dideoxy-D-glucose + NAD+ + H2O <=> CDP-4-dehydro-6-deoxy-D-glucose + NADH + H+ (R03391, EC 1.17.1.1). Catalysed by CDP-4-dehydro-6-deoxyglucose reductase, E3: CJU94_09280.
CDP-4-dehydro-6-deoxy-D-glucose => CDP-4-dehydro-3,6-dideoxy-D-glucose. CDP-4-dehydro-3,6-dideoxy-D-glucose + NADP+ + H2O <=> CDP-4-dehydro-6-deoxy-D-glucose + NADPH + H+ (R03392, EC 1.17.1.1). Catalysed by CDP-4-dehydro-6-deoxyglucose reductase, E3: CJU94_09280.
dTDP-4-oxo-6-deoxy-D-glucose => dTDP-4-amino-4,6-dideoxy-D-galactose. dTDP-4-amino-4,6-dideoxy-D-galactose + 2-Oxoglutarate <=> dTDP-4-oxo-6-deoxy-D-glucose + L-Glutamate (R04438, EC 2.6.1.59). Catalysed by dTDP-4-amino-4,6-dideoxygalactose transaminase: CJU94_01665.
dTDP-4-oxo-6-deoxy-D-glucose => dTDP-4-amino-4,6-dideoxy-D-glucose. dTDP-4-amino-4,6-dideoxy-D-glucose + 2-Oxoglutarate <=> dTDP-4-oxo-6-deoxy-D-glucose + L-Glutamate (R02773, EC 2.6.1.33). Catalysed by dTDP-4-amino-4,6-dideoxy-D-glucose transaminase: CJU94_05880.
GDP-4-dehydro-6-deoxy-D-mannose => GDP-L-fucose. GDP-L-fucose + NADP+ <=> GDP-4-dehydro-6-deoxy-D-mannose + NADPH + H+ (R05692, EC 1.1.1.271). Catalysed by GDP-L-fucose synthase: CJU94_02145.
D-Mannose 1-phosphate <=> GDP-mannose. GTP + D-Mannose 1-phosphate <=> Diphosphate + GDP-mannose (R00885, EC 2.7.7.13). Catalysed by mannose-1-phosphate guanylyltransferase / mannose-6-phosphate isomerase: CJU94_02170, CJU94_15220, CJU94_16565.
D-Glucose 1-phosphate <=> UDP-glucose. UTP + D-Glucose 1-phosphate <=> Diphosphate + UDP-glucose (R00289, EC 2.7.7.9). Catalysed by UTP--glucose-1-phosphate uridylyltransferase: galU (CJU94_10965), galU (CJU94_15130), galU (CJU94_25035).
N-Acetyl-alpha-D-glucosamine 1-phosphate => UDP-N-acetyl-alpha-D-glucosamine. UTP + N-Acetyl-alpha-D-glucosamine 1-phosphate <=> Diphosphate + UDP-N-acetyl-alpha-D-glucosamine (R00416, EC 2.7.7.23). Catalysed by bifunctional UDP-N-acetylglucosamine pyrophosphorylase / glucosamine-1-phosphate N-acetyltransferase: glmU (CJU94_06400).

[Compounds on the reference map, across all species]
UDP-glucose; UDP-N-acetyl-alpha-D-glucosamine; GDP-mannose; D-Glucose 1-phosphate; CMP-N-acetylneuraminate; UDP-glucuronate; D-Ribulose 5-phosphate; UDP-N-acetyl-D-galactosamine; N-Acetylneuraminate; D-Mannose 6-phosphate; GDP-L-fucose; CDP-glucose; D-Mannose 1-phosphate; N-Acetyl-D-mannosamine; dTDP-4-dehydro-beta-L-rhamnose; dTDP-glucose; Ferricytochrome b5; Ferrocytochrome b5; D-Arabinose 5-phosphate; UDP-N-acetyl-D-mannosamine; 3-Deoxy-D-manno-octulosonate; CDP-4-dehydro-6-deoxy-D-glucose; GDP-4-dehydro-6-deoxy-D-mannose; CDP-abequose; UDP-L-rhamnose; UDP-L-iduronate; GDP-6-deoxy-D-talose; GDP-6-deoxy-D-mannose; dTDP-6-deoxy-beta-L-talose; dTDP-L-rhamnose; N-Glycoloyl-neuraminate; CDP-3,6-dideoxy-D-glucose; CDP-3,6-dideoxy-D-mannose; CMP-N-glycoloylneuraminate; UDP-4-dehydro-6-deoxy-D-glucose; CMP-3-deoxy-D-manno-octulosonate; N-Acetyl-D-mannosamine 6-phosphate; dTDP-4-amino-4,6-dideoxy-D-glucose; CDP-4-dehydro-3,6-dideoxy-D-glucose; dTDP-4-amino-4,6-dideoxy-D-galactose; 3-Deoxy-D-manno-octulosonate 8-phosphate; N-Acetyl-alpha-D-glucosamine 1-phosphate; UDP-N-acetyl-2-amino-2-deoxy-D-glucuronate; UDP-2-acetamido-4-dehydro-2,6-dideoxyglucose; UDP-2-acetamido-4-amino-2,4,6-trideoxy-alpha-D-glucose; Sedoheptulose 7-phosphate; dTDP-4-acetamido-4,6-dideoxy-D-glucose; UDP-N-acetyl-D-mannosaminouronate; N-Acetylneuraminate 9-phosphate; ADP-D-glycero-beta-D-manno-heptose; ADP-L-glycero-beta-D-manno-heptose; dTDP-D-fucose; D-glycero-beta-D-manno-Heptose 7-phosphate; D-glycero-beta-D-manno-Heptose 1-phosphate; D-glycero-beta-D-manno-Heptose 1,7-bisphosphate; dTDP-4-oxo-6-deoxy-D-glucose; dTDP-3-oxo-6-deoxy-D-glucose; dTDP-3-amino-3,6-dideoxy-D-glucose; UDP-N-acetyl-D-galactosaminuronic acid; UDP-L-Ara4N; UDP-L-Ara4FN; UDP-L-Ara4O; Undecaprenyl phosphate alpha-L-Ara4FN; Undecaprenyl phosphate alpha-L-Ara4N; CDP-4-dehydro-3,6-dideoxy-D-glucose epimer; CDP-ascarylose; UDP-4-keto-rhamnose; UDP-2,3-diacetamido-2,3-dideoxy-alpha-D-glucuronate; UDP-2,3-diacetamido-2,3-dideoxy-alpha-D-mannuronate; UDP-2-acetamido-2,6-dideoxy-beta-L-arabino-hexos-4-ulose; D-glycero-alpha-D-manno-Heptose 7-phosphate; D-glycero-alpha-D-manno-Heptose 1,7-bisphosphate; D-glycero-alpha-D-manno-Heptose 1-phosphate; GDP-D-glycero-alpha-D-manno-heptose; dTDP-3-amino-3,6-dideoxy-alpha-D-galactopyranose; dTDP-3-dehydro-6-deoxy-alpha-D-galactopyranose; UDP-4-amino-4,6-dideoxy-N-acetyl-beta-L-altrosamine; UDP-2,4-bis(acetamido)-2,4,6-trideoxy-beta-L-altropyranose; 2,4-Bis(acetamido)-2,4,6-trideoxy-beta-L-altropyranose; Pseudaminic acid; CMP-pseudaminic acid; dTDP-3-acetamido-3,6-dideoxy-alpha-D-galactopyranose; UDP-N,N'-diacetylbacillosamine; UDP-2-acetamido-3-amino-2,3-dideoxy-alpha-D-glucuronate; UDP-2-acetamido-2-deoxy-alpha-D-ribo-hex-3-uluronate; dTDP-4-acetamido-4,6-dideoxy-alpha-D-galactose; N,N'-Diacetyllegionaminate; CMP-N,N'-diacetyllegionaminate; 2,4-Diacetamido-2,4,6-trideoxy-D-mannopyranose; GDP-4-dehydro-3,6-dideoxy-alpha-D-mannose; GDP-beta-L-colitose; GDP-4-amino-4,6-dideoxy-alpha-D-mannose; GDP-4-acetamido-4,6-dideoxy-alpha-D-mannose; dTDP-alpha-D-fucofuranose; UDP-2-acetamido-2,6-dideoxy-beta-L-talose; UDP-2-acetamido-2,6-dideoxy-beta-L-lyxo-4-hexulose; UDP-N-acetyl-beta-L-fucosamine; 3-Deoxy-D-glycero-D-galacto-non-2-ulopyranosonate; 3-Deoxy-D-glycero-D-galacto-non-2-ulopyranosonate 9-phosphate; CMP-3-deoxy-D-glycero-D-galacto-non-2-ulopyranosonate; UDP-2-acetamido-2-deoxy-alpha-D-galacturonamide; UDP-2,3-dideoxy-2-acetamido-3-acetamidino-alpha-D-mannuronic acid; UDP-2-acetamido-4-(D-alanylamino)-2,4,6-trideoxy-alpha-D-glucopyranose; UDP-2-acetamido-4-(D-alanylamino)-2,4,6-trideoxy-alpha-D-mannopyranose; 2-Acetamido-4-(D-alanylamino)-2,4,6-trideoxy-D-mannopyranose; 5-N-Acetyl-7-N-(D-alanyl)-legionaminic acid; CMP-5-N-acetyl-7-N-(D-alanyl)-legionaminic acid; UDP-2,4-diacetamido-2,4,6-trideoxy-beta-L-idose; UDP-2,4-diacetamido-2,4,6-trideoxy-beta-L-gulose; 2,4-Diacetamido-2,4,6-trideoxy-beta-L-gulose; 5,7-Diacetamido-3,5,7,9-tetradeoxy-L-glycero-D-galacto-non-2-ulosonic acid; CMP-5,7-diacetamido-3,5,7,9-tetradeoxy-L-glycero-D-galacto-non-2-ulosonic acid; dTDP-3-acetamido-3,6-dideoxy-alpha-D-glucose; UDP-2-acetamido-2,6-dideoxy-alpha-D-galactose; UDP-2-acetamido-2,6-dideoxy-alpha-D-glucose; UDP-2,6-dideoxy-2-acetamidino-beta-L-galactose; UDP-4-amino-4,6-dideoxy-N-acetyl-beta-L-idosamine; GDP-N-formyl-alpha-D-perosamine; UDP-2-acetamido-4-amino-2,4,6-trideoxy-D-galactose; UDP-2-acetamido-2-deoxy-L-altruronic acid; UDP-N-acetyl-alpha-D-xylosamine; UDP-yelosamine

Name of this pathway: O-Antigen nucleotide sugar biosynthesis - Paraburkholderia aromaticivorans
KEGG pathway parb00541
Class: Metabolism > Glycan biosynthesis and metabolism

[Modules complete in this genome]
CMP-KDO biosynthesis, ribulose-5P => CMP-KDO (M00063)
ADP-LDmanHep biosynthesis, sedoheptulose-7P => ADP-LDmanHep (M00064)
dTDP-L-Rha biosynthesis, Glc-1P => dTDP-L-Rha (M00793)
GDP-L-Fuc biosynthesis, GDP-Man => GDP-L-Fuc (M01016)
UDP-GalNAcA biosynthesis, UDP-GlcNAc => UDP-GalNAcA (M01036)
GDP-D-Rha4N biosynthesis, Fru-6P => GDP-D-Rha4N (M01006)
UDP-ManNAcA biosynthesis, UDP-GlcNAc => UDP-ManNAcA (M01014)
GDP-6-deoxy-Tal biosynthesis, GDP-Man => GDP-6-deoxy-Tal (M01019)

[Related pathways]
Pentose phosphate pathway; Fructose and mannose metabolism; Amino sugar and nucleotide sugar metabolism; Lipopolysaccharide biosynthesis
